A KEGG organism pathway
Organism: Sorex araneus (European shrew) (Eukaryotes > Animals > Mammals > Eulipotyphla)
The steps and any description are KEGG's general ones. This genome's genes are matched to them by orthology.

Interactions and regulation (reference wiring, genes placed by orthology):
Key: -> activation, -| inhibition, => induced expression, =| repressed expression, --- binding, -+- dissociation, ..> indirect effect, -/- lost interaction, ... state change.
TLR4 -> TICAM1 (indirect effect)
TICAM1 => IFNB1; CCL5; 101542043 [CCL2]/101545218 [CCL2] (indirect effect)
IFNG -> IFNGR1/IFNGR2
IFNGR1/IFNGR2 -> NOS2 (indirect effect)
TNF -> TNFRSF1A
TNFRSF1A -> NOS2 (indirect effect)
CALR -| C1QA/C1QB/C1QC
IL10 -| NOS2 (indirect effect)
TGFB1/TGFB2/TGFB3 -| NOS2 (indirect effect)
ACE/101548258 [ACE] -| KNG1
KNG1 -> BDKRB2
BDKRB2 -> GNAQ group (GNAQ, GNA11, GNA14, GNA15)
GNAQ group -> PLCB4 group (PLCB4, PLCB1, PLCB2, PLCB3) (indirect effect)
GNAI2 group (GNAI2, GNAI3, GNAI1, GNAO1, 101545200 [GNAI], 101555708 [GNAO]) -> PLCB4 group (indirect effect)
GNAL/101539470 [GNAS] -> ADCY1 (indirect effect)
PIK3R2 group (PIK3R2, PIK3R1, PIK3R3, PIK3CB, PIK3CD, PIK3CA) -> AKT1/AKT3/AKT2 via Phosphatidylinositol-3,4,5-trisphosphate
TNFRSF1A -> FADD (indirect effect)
FADD -> CASP8
FADD --- CFLAR
CFLAR -| CASP8
the complex of TGFBR1 + TGFBR2 -> SMAD2 (phosphorylation)
SMAD2 => SERPINE1
the complex of 101540478 [TRAV]/101550238 [TRAV]/101538799 [TRBV] + CD3D group (CD3D, CD3E, CD3G, CD247) -> CASP8 (indirect effect)
CASP8 -> NFKBIA (indirect effect)
NFKBIA -+- NFKB1/RELA
NFKB1/RELA => IL2
MAP2K4 -> MAPK10/MAPK8/MAPK9 (phosphorylation)
MAPK10/MAPK8/MAPK9 -> FOS (phosphorylation)
FOS => IFNB1; CCL5; 101542043 [CCL2]/101545218 [CCL2]; TNF; IL12A/IL12B; IL6; CXCL8; 101547856 [CCL3]/101548127 [CCL3]/101548395 [CCL3]
MAPK1/MAPK3/101541587 [ERK] -> FOS
MAPK14 group (MAPK14, MAPK13, MAPK12, MAPK11) -> FOS
MAPK14 group -> PPP2R1A group (PPP2R1A, PPP2R1B, PPP2R2B, PPP2R2C, PPP2R2A, PPP2R2D, PPP2CB, PPP2CA, 101544934 [PPP2R2], 101558753 [PPP2C]) (indirect effect)
PPP2R1A group -| IRAK1/IRAK4 (dephosphorylation)
IRAK1/IRAK4 -> TRAF6
TRAF6 -> MAP2K4; IKBKG/CHUK/IKBKB (indirect effect)
TRAF6 -> MAPK1/MAPK3/101541587 [ERK]; MAPK14 group (phosphorylation, indirect effect)
IKBKG/CHUK/IKBKB phosphorylates NFKBIA
NFKB1/RELA -> PPP2R1A group
NFKB1/RELA => IL1B

Genes:
PIK3CB (101542917): phosphatidylinositol 4,5-bisphosphate 3-kinase catalytic subunit beta isoform isoform X1 [K00922; EC 2.7.1.153]
PIK3CD (101548304): phosphatidylinositol 4,5-bisphosphate 3-kinase catalytic subunit delta isoform [K00922; EC 2.7.1.153]
PIK3CA (101556597): phosphatidylinositol 4,5-bisphosphate 3-kinase catalytic subunit alpha isoform [K00922; EC 2.7.1.153]
101548258: angiotensin-converting enzyme-like [K01283; EC 3.4.15.1]
ACE (101548526): angiotensin-converting enzyme-like [K01283; EC 3.4.15.1]
FADD (101537769): FAS-associated death domain protein [K02373]
NFKB1 (101549580): nuclear factor NF-kappa-B p105 subunit [K02580]
PIK3R2 (101540938): phosphatidylinositol 3-kinase regulatory subunit beta [K02649]
PIK3R1 (101541868): phosphatidylinositol 3-kinase regulatory subunit alpha isoform X1 [K02649]
PIK3R3 (101547106): phosphatidylinositol 3-kinase regulatory subunit gamma isoform X1 [K02649]
TNF (101558664): tumor necrosis factor [K03156]
TNFRSF1A (101541261): tumor necrosis factor receptor superfamily member 1A [K03158]
TRAF6 (101543216): TNF receptor-associated factor 6 [K03175; EC 2.3.2.27]
PPP2R1A (101557020): serine/threonine-protein phosphatase 2A 65 kDa regulatory subunit A alpha isoform [K03456]
PPP2R1B (101558490): serine/threonine-protein phosphatase 2A 65 kDa regulatory subunit A beta isoform [K03456]
KNG1 (101541147): kininogen-1 [K03898]
BDKRB2 (101539723): B2 bradykinin receptor [K03916]
SERPINE1 (101548448): plasminogen activator inhibitor 1 [K03982]
C1QA (101549442): complement C1q subcomponent subunit A [K03986]
C1QB (101541586): complement C1q subcomponent subunit B [K03987]
C1QC (101549707): complement C1q subcomponent subunit C [K03988]
C3 (101550718): complement C3 [K03990]
101550987: complement C3-like [K03990]
PPP2R2B (101538755): serine/threonine-protein phosphatase 2A 55 kDa regulatory subunit B beta isoform [K04354]
PPP2R2C (101539891): protein phosphatase 2, regulatory subunit B, gamma [K04354]
PPP2R2A (101542532): serine/threonine-protein phosphatase 2A 55 kDa regulatory subunit B alpha isoform isoform X1 [K04354]
101544934: serine/threonine-protein phosphatase 2A 55 kDa regulatory subunit B beta isoform-like [K04354]
PPP2R2D (101545349): serine/threonine-protein phosphatase 2A 55 kDa regulatory subunit B delta isoform [K04354]
101541587: mitogen-activated protein kinase 1-like [K04371; EC 2.7.11.24]
MAPK1 (101545848): mitogen-activated protein kinase 1 isoform X1 [K04371; EC 2.7.11.24]
MAPK3 (101559341): mitogen-activated protein kinase 3 isoform X1 [K04371; EC 2.7.11.24]
FOS (101545059): proto-oncogene c-Fos isoform X1 [K04379]
PPP2CB (101550757): serine/threonine-protein phosphatase 2A catalytic subunit beta isoform [K04382; EC 3.1.3.16]
PPP2CA (101558333): serine/threonine-protein phosphatase 2A catalytic subunit alpha isoform [K04382; EC 3.1.3.16]
101558753: serine/threonine-protein phosphatase PP1 isozyme 2-like [K04382; EC 3.1.3.16]
TGFBR2 (101553495): TGF-beta receptor type-2 [K04388; EC 2.7.11.30]
CASP8 (101543078): caspase-8 [K04398; EC 3.4.22.61]
MAP2K4 (101542924): dual specificity mitogen-activated protein kinase kinase 4 [K04430; EC 2.7.12.2]
MAPK10 (101538553): mitogen-activated protein kinase 10 isoform X1 [K04440; EC 2.7.11.24]
MAPK8 (101556063): mitogen-activated protein kinase 8 isoform X1 [K04440; EC 2.7.11.24]
MAPK9 (101556557): mitogen-activated protein kinase 9 isoform X1 [K04440; EC 2.7.11.24]
MAPK14 (101536977): mitogen-activated protein kinase 14 isoform X1 [K04441; EC 2.7.11.24]
MAPK13 (101537598): mitogen-activated protein kinase 13 [K04441; EC 2.7.11.24]
MAPK12 (101545321): mitogen-activated protein kinase 12 [K04441; EC 2.7.11.24]
MAPK11 (101554044): mitogen-activated protein kinase 11 [K04441; EC 2.7.11.24]
AKT1 (101543096): RAC-alpha serine/threonine-protein kinase isoform X1 [K04456; EC 2.7.11.1]
AKT3 (101543371): RAC-gamma serine/threonine-protein kinase isoform X1 [K04456; EC 2.7.11.1]
AKT2 (101559009): RAC-beta serine/threonine-protein kinase isoform X2 [K04456; EC 2.7.11.1]
CHUK (101538389): inhibitor of nuclear factor kappa-B kinase subunit alpha [K04467; EC 2.7.11.10]
SMAD2 (101547889): mothers against decapentaplegic homolog 2 isoform X1 [K04500]
IL1B (101550075): interleukin-1 beta [K04519]
GNAO1 (101546592): guanine nucleotide-binding protein G(o) subunit alpha isoform X3 [K04534]
101555708: guanine nucleotide-binding protein G(o) subunit alpha [K04534]
GNAI2 (101538556): guanine nucleotide-binding protein G(i) subunit alpha-2 [K04630]
GNAI3 (101544375): guanine nucleotide-binding protein G(k) subunit alpha [K04630]
101545200: guanine nucleotide-binding protein G(i) subunit alpha-like [K04630]
GNAI1 (101545636): guanine nucleotide-binding protein G(i) subunit alpha-1 [K04630]
101539470: guanine nucleotide-binding protein G(s) subunit alpha isoform X1 [K04632]
GNAL (101538288): guanine nucleotide-binding protein G(olf) subunit alpha [K04633]
GNAQ (101557809): guanine nucleotide-binding protein G(q) subunit alpha [K04634]
GNA11 (101544809): guanine nucleotide-binding protein subunit alpha-11 isoform X1 [K04635]
GNA14 (101557538): guanine nucleotide-binding protein subunit alpha-14 [K04636]
GNA15 (101545077): guanine nucleotide-binding protein subunit alpha-15 [K04637]
TGFBR1 (101537676): TGF-beta receptor type-1 [K04674; EC 2.7.11.30]
IFNG (101540972): interferon gamma [K04687]
CFLAR (101541834): CASP8 and FADD-like apoptosis regulator [K04724]
IRAK1 (101539504): LOW QUALITY PROTEIN: interleukin-1 receptor-associated kinase 1 [K04730; EC 2.7.11.1]
IRAK4 (101547526): interleukin-1 receptor-associated kinase 4 [K04733; EC 2.7.11.1]
NFKBIA (101556810): NF-kappa-B inhibitor alpha [K04734]
RELA (101543163): transcription factor p65 [K04735]
IFNGR1 (101546718): interferon gamma receptor 1 [K05132]
IFNGR2 (101558386): interferon gamma receptor 2 [K05133]
IL6 (101540363): interleukin-6 [K05405]
IL12A (101539403): interleukin-12 subunit alpha [K05406]
101547856: C-C motif chemokine 3 [K05408]
101548127: C-C motif chemokine 3 [K05408]
101548395: C-C motif chemokine 3 [K05408]
IFNB1 (101548268): interferon beta [K05415]
IL12B (101542768): interleukin-12 subunit beta [K05425]
IL2 (101556429): interleukin-2 [K05429]
IL10 (101541610): interleukin-10 [K05443]
TICAM1 (101557102): TIR domain-containing adapter molecule 1 [K05842]
PLCB4 (101546811): 1-phosphatidylinositol 4,5-bisphosphate phosphodiesterase beta-4 isoform X1 [K05858; EC 3.1.4.11]
PLCB1 (101547690): 1-phosphatidylinositol 4,5-bisphosphate phosphodiesterase beta-1 isoform X1 [K05858; EC 3.1.4.11]
PLCB2 (101551223): 1-phosphatidylinositol 4,5-bisphosphate phosphodiesterase beta-2 [K05858; EC 3.1.4.11]
PLCB3 (101559179): 1-phosphatidylinositol 4,5-bisphosphate phosphodiesterase beta-3 [K05858; EC 3.1.4.11]
CD3D (101545654): T-cell surface glycoprotein CD3 delta chain [K06450]
CD3E (101545393): T-cell surface glycoprotein CD3 epsilon chain [K06451]
CD3G (101545924): T-cell surface glycoprotein CD3 gamma chain [K06452]
CD247 (101559420): T-cell surface glycoprotein CD3 zeta chain [K06453]
IKBKB (101540472): inhibitor of nuclear factor kappa-B kinase subunit beta [K07209; EC 2.7.11.10]
IKBKG (101536840): NF-kappa-B essential modulator isoform X1 [K07210]
ADCY1 (101557843): adenylate cyclase type 1 [K08041; EC 4.6.1.1]
CALR (101551951): calreticulin [K08057]
CXCL8 (101559441): interleukin-8 [K10030]
TLR2 (101542483): toll-like receptor 2 [K10159]
TLR4 (101548691): toll-like receptor 4 [K10160]
TLR9 (101551944): toll-like receptor 9 [K10161]
TLR6 (101549098): toll-like receptor 6 [K10169]
101540478: T cell receptor alpha chain V region [K10784]
101550238: T cell receptor alpha chain V region [K10784]
101538799: T-cell receptor beta chain V region [K10785]
CCL5 (101548921): C-C motif chemokine 5 [K12499]
NOS2 (101548820): nitric oxide synthase, inducible [K13241; EC 1.14.13.39]
TGFB1 (101551346): transforming growth factor beta-1 [K13375]
TGFB2 (101549205): transforming growth factor beta-2 isoform X1 [K13376]
TGFB3 (101546290): transforming growth factor beta-3 [K13377]
101542043: C-C motif chemokine 2 [K14624]
101545218: C-C motif chemokine 2 [K14624]

Name of this pathway: Chagas disease - Sorex araneus (European shrew)
KEGG pathway sara05142
Class: Human Diseases > Infectious disease: parasitic
